Organism: Malus domestica
Source: MapMan bin assignment (PLAZA 5.0)

Genes assigned to this bin (3):
- MD04G1076100
- MD01G1187200
- MD06G1068100

MapMan bin: Cell cycle organisation > cytokinesis > cell-plate formation > alpha-AURORA kinase activator (TPXL2/3)
Identifier: 13.4.2.2
Parent bin: Cell cycle organisation > cytokinesis > cell-plate formation
